# Chorismate Biosynthesis (SMP0644673)

Organism: Providencia alcalifaciens DSM 30120
Category: Metabolite Pathway / Metabolic
Propagated by homology from SMP0000836

## Description
Chorismate is an intermediate in tyrosine, phenylalanine and tryptophan synthesis and a precursor for folic acid, ubiquinone, enterochelin and menaquinone. Three enzymes catalyze the first step in chorismate biosynthesis. Synthesis may be reduced by feedback inhibition of tyrosine, phenylalanine and tryptophan to the enzymes. The biosynthesis of chorismate starts with D-Erythrose-4-phosphate getting transformed into 3-deoxy-D-arabino-heptulosonate-7-phosphate through a phospho-2-dehydro-3-deoxyheptonate aldolase. This is followed by a 3-dehydroquinate synthase converting the 3-deoxy-D-arabino-heptulosonate-7-phosphate into a 3-dehydroquinate which in turn is conveted to 3-dehydroshikimate through a 3-dehydroquinate dehydratase. At this point 3-dehydroshikimate can be turned into Shikimic acid through 2 different reactions involving Quinate/shikimate dehydrogenase and shikimate dehydrogenase 2. Shikimic acid is phosphorylated by Shikimate kinase 2 into shikimate 3-phosphate. Shikimate 3- phophate and a phosphoenolpyruvic acid are then joined through a 3-phosphoshikimate 1-carboxyvinyltransferase to produce a 5-enoylpyruvyl-shikimate 3-phosphate while releasing a phosphate. This in turn produces our final product Chorismate through a chorismate synthase.

## Compounds and other labels in the diagram
3-Dehydroquinate; 3-dehydroshikimate; 3-deoxy-D-arabino-heptulosonate-7-phosphate; 5-enolpyruvyl-shikimate 3-phosphate; Chorismate; D-Erythrose 4-phosphate; NADP; NADPH; Phosphate; Phosphoenolpyruvic acid; Protein; Quinate; shikimate 3-phosphate; Shikimic acid